Naphthalene degradation - Terrisporobacter petrolearius
KEGG pathway tpet00626
Organism: Terrisporobacter petrolearius (Prokaryotes > Bacteria > Clostridia > Terrisporobacter)
The steps and any description are KEGG's general ones. This genome's genes are matched to them by orthology.
Class: Metabolism > Xenobiotics biodegradation and metabolism

## Reactions
* 1-Hydroxymethylnaphthalene => 1-Naphthaldehyde. 1-Hydroxymethylnaphthalene + NAD+ <=> 1-Naphthaldehyde + NADH + H+ (R06917, EC 1.1.1.1). Catalysed by acetaldehyde dehydrogenase / alcohol dehydrogenase: adhE_1 (TPHSE_31110), adhE_2 (TPHSE_31160).
* (2-Naphthyl)methanol => 2-Naphthaldehyde. (2-Naphthyl)methanol + NAD+ <=> 2-Naphthaldehyde + NADH + H+ (R06927, EC 1.1.1.1). Catalysed by acetaldehyde dehydrogenase / alcohol dehydrogenase: adhE_1, adhE_2.
